Lipoic acid metabolism - Chenopodium quinoa (quinoa)
KEGG pathway cqi00785
Organism: Chenopodium quinoa (quinoa) (Eukaryotes > Plants > Eudicots > Goosefoot family)
Genes are placed on KEGG's reference pathway by orthology. The organism may not use every step.
Only part of this genome's gene assignments is listed here.
Class: Metabolism > Metabolism of cofactors and vitamins

## Pyruvate oxidation, pyruvate => acetyl-CoA (module M00307, complete in this genome)
1. Pyruvate + Thiamin diphosphate => 2-(alpha-Hydroxyethyl)thiamine diphosphate. Pyruvate + Thiamin diphosphate <=> 2-(alpha-Hydroxyethyl)thiamine diphosphate + CO2 (R00014, EC 1.2.4.1). Catalysed by pyruvate dehydrogenase E1 component subunit alpha: 110697506, 110698093, 110705204, 110713867, 110735092; pyruvate dehydrogenase E1 component subunit beta: 110690489, 110696550, 110703927, 110708889, 110708957, 110709042, 110711593, 110728546, 110739657.
2. 2-(alpha-Hydroxyethyl)thiamine diphosphate + Enzyme N6-(lipoyl)lysine <=> [Dihydrolipoyllysine-residue acetyltransferase] S-acetyldihydrolipoyllysine + Thiamin diphosphate (R03270, EC 1.2.4.1). Catalysed by pyruvate dehydrogenase E1 component subunit alpha: 110697506, 110698093, 110705204, 110713867, 110735092; pyruvate dehydrogenase E1 component subunit beta: 110690489, 110696550, 110703927, 110708889, 110708957, 110709042, 110711593, 110728546, 110739657.
3. [Dihydrolipoyllysine-residue acetyltransferase] S-acetyldihydrolipoyllysine => Acetyl-CoA + Enzyme N6-(dihydrolipoyl)lysine. Acetyl-CoA + Enzyme N6-(dihydrolipoyl)lysine <=> CoA + [Dihydrolipoyllysine-residue acetyltransferase] S-acetyldihydrolipoyllysine (R02569, EC 2.3.1.12). Catalysed by pyruvate dehydrogenase E2 component (dihydrolipoyllysine-residue acetyltransferase): 110691230, 110713887, 110714576, 110719476, 110720264, 110721396, 110725269, 110739002.
Alternative to steps 1-3: Pyruvate => Acetyl-CoA. Pyruvate + CoA + NAD+ <=> Acetyl-CoA + CO2 + NADH + H+ (R00209, EC 1.2.1.104). Catalysed by pyruvate dehydrogenase E1 component subunit alpha: 110697506, 110698093, 110705204, 110713867, 110735092; pyruvate dehydrogenase E1 component subunit beta: 110690489, 110696550, 110703927, 110708889, 110708957, 110709042, 110711593, 110728546, 110739657; dihydrolipoyl dehydrogenase: 110697208, 110718206, 110722076, 110738060; pyruvate dehydrogenase E2 component (dihydrolipoyllysine-residue acetyltransferase): 110691230, 110713887, 110714576, 110719476, 110720264, 110721396, 110725269, 110739002.
4. Enzyme N6-(dihydrolipoyl)lysine <=> Enzyme N6-(lipoyl)lysine. Enzyme N6-(dihydrolipoyl)lysine + NAD+ <=> Enzyme N6-(lipoyl)lysine + NADH + H+ (R07618, EC 1.8.1.4). Catalysed by dihydrolipoyl dehydrogenase: 110697208, 110718206, 110722076, 110738060.

## Lipoic acid biosynthesis, plants and bacteria, octanoyl-ACP => dihydrolipoyl-E2/H (module M00881, complete in this genome)
1. Octanoyl-[acp] => [Lipoyl-carrier protein E2]-N6-octanoyl-L-lysine. Octanoyl-[acp] + Lipoyl-carrier protein E2 <=> [Lipoyl-carrier protein E2]-N6-octanoyl-L-lysine + Acyl-carrier protein (R12427, EC 2.3.1.181). Catalysed by lipoyl(octanoyl) transferase: 110726259.
2. [Lipoyl-carrier protein E2]-N6-octanoyl-L-lysine => Enzyme N6-(dihydrolipoyl)lysine. [Lipoyl-carrier protein E2]-N6-octanoyl-L-lysine + [Fe-S] cluster scaffold protein carrying a [4Fe-4S]2+ cluster + 2 S-Adenosyl-L-methionine + 2 Reduced [2Fe-2S] ferredoxin + 8 H+ <=> Enzyme N6-(dihydrolipoyl)lysine + [Fe-S] cluster scaffold protein + 2 Hydrogen sulfide + 4 Fe2+ + 2 L-Methionine + 2 5'-Deoxyadenosine + 2 Oxidized [2Fe-2S] ferredoxin (R12423, EC 2.8.1.8). Catalysed by lipoyl synthase: 110709458.
3. From the substrate of step 1: Octanoyl-[acp] => [Glycine cleavage system H]-N6-octanoyl-L-lysine. Octanoyl-[acp] + Glycine cleavage system H <=> [Glycine cleavage system H]-N6-octanoyl-L-lysine + Acyl-carrier protein (R12428, EC 2.3.1.181). Catalysed by lipoyl(octanoyl) transferase: 110726259; lipoyl(octanoyl) transferase 2: 110695951.
4. [Glycine cleavage system H]-N6-octanoyl-L-lysine => Dihydrolipoylprotein. [Glycine cleavage system H]-N6-octanoyl-L-lysine + [Fe-S] cluster scaffold protein carrying a [4Fe-4S]2+ cluster + 2 S-Adenosyl-L-methionine + 2 Reduced [2Fe-2S] ferredoxin + 8 H+ <=> Dihydrolipoylprotein + [Fe-S] cluster scaffold protein + 2 Hydrogen sulfide + 4 Fe2+ + 2 L-Methionine + 2 5'-Deoxyadenosine + 2 Oxidized [2Fe-2S] ferredoxin (R12424, EC 2.8.1.8). Catalysed by lipoyl synthase: 110709458.

## Glycine cleavage system (module M00621, complete in this genome)
1. Glycine + Lipoylprotein <=> [Protein]-S8-aminomethyldihydrolipoyllysine + CO2 (R03425, EC 1.4.4.2). Catalysed by glycine cleavage system P protein (glycine dehydrogenase): 110705444, 110715688.
2. [Protein]-S8-aminomethyldihydrolipoyllysine + Tetrahydrofolate <=> Dihydrolipoylprotein + 5,10-Methylenetetrahydrofolate + Ammonia (R04125, EC 2.1.2.10). Catalysed by glycine cleavage system T protein (aminomethyltransferase): 110699363, 110733523.
3. Dihydrolipoylprotein <=> Lipoylprotein. Dihydrolipoylprotein + NAD+ <=> Lipoylprotein + NADH + H+ (R03815, EC 1.8.1.4). Catalysed by dihydrolipoyl dehydrogenase: 110697208, 110718206, 110722076, 110738060.
4. From the substrate of step 2: Glycine + Tetrahydrofolate => Ammonia + 5,10-Methylenetetrahydrofolate. Glycine + Tetrahydrofolate + NAD+ <=> 5,10-Methylenetetrahydrofolate + Ammonia + CO2 + NADH + H+ (R01221, EC 1.4.1.27). Catalysed by glycine cleavage system P protein (glycine dehydrogenase): 110705444, 110715688; dihydrolipoyl dehydrogenase: 110697208, 110718206, 110722076, 110738060; glycine cleavage system T protein (aminomethyltransferase): 110699363, 110733523; glycine cleavage system H protein: 110699328, 110730212, 110732512, 110733486.

## Further reactions
Links Enzyme N6-(dihydrolipoyl)lysine + 2-Methylpropanoyl-CoA and [Dihydrolipoyllysine-residue (2-methylpropanoyl)transferase] S-(2-methylpropanoyl)dihydrolipoyllysine. 2-Methylpropanoyl-CoA + Enzyme N6-(dihydrolipoyl)lysine <=> CoA + [Dihydrolipoyllysine-residue (2-methylpropanoyl)transferase] S-(2-methylpropanoyl)dihydrolipoyllysine (R02662, EC 2.3.1.168). Catalysed by 2-oxoisovalerate dehydrogenase E2 component (dihydrolipoyl transacylase): 110707501.
Links Enzyme N6-(dihydrolipoyl)lysine + (S)-2-Methylbutanoyl-CoA and [Dihydrolipoyllysine-residue (2-methylpropanoyl)transferase] S-(2-methylbutanoyl)dihydrolipoyllysine. (S)-2-Methylbutanoyl-CoA + Enzyme N6-(dihydrolipoyl)lysine <=> CoA + [Dihydrolipoyllysine-residue (2-methylpropanoyl)transferase] S-(2-methylbutanoyl)dihydrolipoyllysine (R03174, EC 2.3.1.168). Catalysed by 2-oxoisovalerate dehydrogenase E2 component (dihydrolipoyl transacylase): 110707501.
Links Enzyme N6-(dihydrolipoyl)lysine + 3-Methylbutanoyl-CoA and [Dihydrolipoyllysine-residue (2-methylpropanoyl)transferase] S-(3-methylbutanoyl)dihydrolipoyllysine. 3-Methylbutanoyl-CoA + Enzyme N6-(dihydrolipoyl)lysine <=> CoA + [Dihydrolipoyllysine-residue (2-methylpropanoyl)transferase] S-(3-methylbutanoyl)dihydrolipoyllysine (R04097, EC 2.3.1.168). Catalysed by 2-oxoisovalerate dehydrogenase E2 component (dihydrolipoyl transacylase): 110707501.
2-Oxoglutarate + Thiamin diphosphate => 3-Carboxy-1-hydroxypropyl-ThPP. 2-Oxoglutarate + Thiamin diphosphate <=> 3-Carboxy-1-hydroxypropyl-ThPP + CO2 (R00621, EC 1.2.4.2). Catalysed by 2-oxoglutarate dehydrogenase E1 component: 110694712, 110698479, 110705070, 110724691, 110735398.
3-Carboxy-1-hydroxypropyl-ThPP + Enzyme N6-(lipoyl)lysine <=> [Dihydrolipoyllysine-residue succinyltransferase] S-succinyldihydrolipoyllysine + Thiamin diphosphate (R03316, EC 1.2.4.2). Catalysed by 2-oxoglutarate dehydrogenase E1 component: 110694712, 110698479, 110705070, 110724691, 110735398.
Links Thiamin diphosphate + 3-Methyl-2-oxobutanoic acid and 2-Methyl-1-hydroxypropyl-ThPP. 3-Methyl-2-oxobutanoic acid + Thiamin diphosphate <=> 2-Methyl-1-hydroxypropyl-ThPP + CO2 (R07599, EC 1.2.4.4). Catalysed by 2-oxoisovalerate dehydrogenase E1 component subunit alpha: 110685903; 2-oxoisovalerate dehydrogenase E1 component subunit beta: 110696259.
Links 2-Methyl-1-hydroxypropyl-ThPP + Enzyme N6-(lipoyl)lysine and Thiamin diphosphate + [Dihydrolipoyllysine-residue (2-methylpropanoyl)transferase] S-(2-methylpropanoyl)dihydrolipoyllysine. 2-Methyl-1-hydroxypropyl-ThPP + Enzyme N6-(lipoyl)lysine <=> [Dihydrolipoyllysine-residue (2-methylpropanoyl)transferase] S-(2-methylpropanoyl)dihydrolipoyllysine + Thiamin diphosphate (R07600, EC 1.2.4.4). Catalysed by 2-oxoisovalerate dehydrogenase E1 component subunit alpha: 110685903; 2-oxoisovalerate dehydrogenase E1 component subunit beta: 110696259.
Links Thiamin diphosphate + 4-Methyl-2-oxopentanoate and 3-Methyl-1-hydroxybutyl-ThPP. 4-Methyl-2-oxopentanoate + Thiamin diphosphate <=> 3-Methyl-1-hydroxybutyl-ThPP + CO2 (R07601, EC 1.2.4.4). Catalysed by 2-oxoisovalerate dehydrogenase E1 component subunit alpha: 110685903; 2-oxoisovalerate dehydrogenase E1 component subunit beta: 110696259.
Links 3-Methyl-1-hydroxybutyl-ThPP + Enzyme N6-(lipoyl)lysine and Thiamin diphosphate + [Dihydrolipoyllysine-residue (2-methylpropanoyl)transferase] S-(3-methylbutanoyl)dihydrolipoyllysine. 3-Methyl-1-hydroxybutyl-ThPP + Enzyme N6-(lipoyl)lysine <=> [Dihydrolipoyllysine-residue (2-methylpropanoyl)transferase] S-(3-methylbutanoyl)dihydrolipoyllysine + Thiamin diphosphate (R07602, EC 1.2.4.4). Catalysed by 2-oxoisovalerate dehydrogenase E1 component subunit alpha: 110685903; 2-oxoisovalerate dehydrogenase E1 component subunit beta: 110696259.
Links Thiamin diphosphate + (S)-3-Methyl-2-oxopentanoic acid and 2-Methyl-1-hydroxybutyl-ThPP. (S)-3-Methyl-2-oxopentanoic acid + Thiamin diphosphate <=> 2-Methyl-1-hydroxybutyl-ThPP + CO2 (R07603, EC 1.2.4.4). Catalysed by 2-oxoisovalerate dehydrogenase E1 component subunit alpha: 110685903; 2-oxoisovalerate dehydrogenase E1 component subunit beta: 110696259.
Links 2-Methyl-1-hydroxybutyl-ThPP + Enzyme N6-(lipoyl)lysine and Thiamin diphosphate + [Dihydrolipoyllysine-residue (2-methylpropanoyl)transferase] S-(2-methylbutanoyl)dihydrolipoyllysine. 2-Methyl-1-hydroxybutyl-ThPP + Enzyme N6-(lipoyl)lysine <=> [Dihydrolipoyllysine-residue (2-methylpropanoyl)transferase] S-(2-methylbutanoyl)dihydrolipoyllysine + Thiamin diphosphate (R07604, EC 1.2.4.4). Catalysed by 2-oxoisovalerate dehydrogenase E1 component subunit alpha: 110685903; 2-oxoisovalerate dehydrogenase E1 component subunit beta: 110696259.
[Dihydrolipoyllysine-residue succinyltransferase] S-glutaryldihydrolipoyllysine => Enzyme N6-(dihydrolipoyl)lysine + Glutaryl-CoA. Glutaryl-CoA + Enzyme N6-(dihydrolipoyl)lysine <=> CoA + [Dihydrolipoyllysine-residue succinyltransferase] S-glutaryldihydrolipoyllysine (R02571, EC 2.3.1.61). Catalysed by 2-oxoglutarate dehydrogenase E2 component (dihydrolipoamide succinyltransferase): 110687388, 110731316.
[Dihydrolipoyllysine-residue succinyltransferase] S-succinyldihydrolipoyllysine => Succinyl-CoA + Enzyme N6-(dihydrolipoyl)lysine. Succinyl-CoA + Enzyme N6-(dihydrolipoyl)lysine <=> CoA + [Dihydrolipoyllysine-residue succinyltransferase] S-succinyldihydrolipoyllysine (R02570, EC 2.3.1.61). Catalysed by 2-oxoglutarate dehydrogenase E2 component (dihydrolipoamide succinyltransferase): 110687388, 110731316.

## Modules complete in this genome
Glycine cleavage system (M00621)
Pyruvate oxidation, pyruvate => acetyl-CoA (M00307)
Lipoic acid biosynthesis, plants and bacteria, octanoyl-ACP => dihydrolipoyl-E2/H (M00881)
Lipoic acid biosynthesis, eukaryotes, octanoyl-ACP => dihydrolipoyl-H (M00882)
